Vancomycin resistance - Fusobacterium nucleatum subsp. nucleatum ATCC 25586
KEGG pathway fnu01502
Organism: Fusobacterium nucleatum subsp. nucleatum ATCC 25586 (Prokaryotes > Bacteria > Fusobacteriota > Fusobacterium)
Derived from the reference map by orthology, which does not show that the pathway is active here.
Class: Human Diseases > Drug resistance: antimicrobial

[Genes]
FN1454: D-alanine--D-alanine ligase [K01921; EC 6.3.2.4]
FN0406: Alanine racemase, biosynthetic [K01775; EC 5.1.1.1]
FN0491: Alanine racemase [K01775; EC 5.1.1.1]
FN1461: Histidinol-phosphatase [K01929; EC 6.3.2.10]
FN1459: Phospho-N-acetylmuramoyl-pentapeptide-transferase [K01000; EC 2.7.8.13]
FN1457: UDP-N-acetylglucosamine-N-acetylmuramyl-Pentapeptide pyrophosphoryl-undecaprenol N-acetylglucosamine transferase [K02563; EC 2.4.1.227]
